Protein lipoylation via endogenous pathway in Pigmentiphaga litoralis

Class: Protein modification. Proteins placed by automatic annotation (unreviewed entries).

Sub-pathway: protein N(6)-(lipoyl)lysine from octanoyl-[acyl-carrier-protein]
Step 1 of 2: lipoyl(octanoyl) transferase (EC 2.3.1.181). Genes: lipB (FHW18_001256, A0A7Y9ISF6)
  octanoyl-[ACP] + L-lysyl-[protein] = N(6)-octanoyl-L-lysyl-[protein] + holo-[ACP] + H(+) [RHEA:17665]
Step 2 of 2: lipoyl synthase (EC 2.8.1.8). Genes: lipA (FHW18_001257, A0A7Y9IS07)
  [[Fe-S] cluster scaffold protein carrying a second [4Fe-4S](2+) cluster] + N(6)-octanoyl-L-lysyl-[protein] + 2 oxidized [2Fe-2S]-[ferredoxin] + 2 S-adenosyl-L-methionine + 4 H(+) = [[Fe-S] cluster scaffold protein] + N(6)-[(R)-dihydrolipoyl]-L-lysyl-[protein] + 4 Fe(3+) + 2 hydrogen sulfide + 2 5'-deoxyadenosine + 2 L-methionine + 2 reduced [2Fe-2S]-[ferredoxin] [RHEA:16585]
